A KEGG organism pathway
Organism: Pan troglodytes (chimpanzee) (Eukaryotes > Animals > Mammals > Primates)
Projected from a reference pathway through KEGG orthologs, so not all of it need apply to this organism.

[Interactions and regulation (reference wiring, genes placed by orthology)]
- NGF activates NTRK1 and NGFR by binding.
- NTRK1 activates KIDINS220, SH2B2, SH2B3/SH2B1, SHC1 group (SHC1, SHC2, SHC3, SHC4) and IRS1 by phosphorylation.
- NTRK1 activates FRS2 and PLCG1/PLCG2.
- NTRK1 binds GRB2, ABL1 and MATK.
- FRS2 binds CRKL/CRK.
- CRKL/CRK binds RAPGEF1.
- RAPGEF1 activates RAP1A/RAP1B.
- RAP1A/RAP1B activates BRAF.
- BRAF activates MAP2K1/MAP2K2/100611792 [MAP2K2].
- MAP2K1/MAP2K2/100611792 [MAP2K2] activates MAPK3/MAPK1 by phosphorylation.
- MAPK3/MAPK1 activates RPS6KA3 group (RPS6KA3, RPS6KA1, RPS6KA2, RPS6KA6) and RPS6KA5 by phosphorylation.
- MAPK3/MAPK1 inhibits HRAS/KRAS/NRAS by phosphorylation.
- HRAS/KRAS/NRAS activates RAF1/BRAF and PIK3R2 group (PIK3R2, PIK3R3, PIK3R1, PIK3CD, PIK3CA, PIK3CB).
- HRAS/KRAS/NRAS indirectly activates MAP3K3.
- HRAS/KRAS/NRAS indirectly activates MAPK11 group (MAPK11, MAPK14, MAPK13, MAPK12) by phosphorylation.
- MAP3K3 activates MAP2K5 by phosphorylation.
- MAP2K5 activates MAPK7 by phosphorylation.
- MAPK7 activates RPS6KA3 group by phosphorylation.
- RPS6KA3 group activates ATF4 by phosphorylation.
- RPS6KA3 group inhibits HRAS/KRAS/NRAS by phosphorylation.
- ATF4 induces expression of BCL2.
- RAF1/BRAF activates MAP2K1/MAP2K2/100611792 [MAP2K2] by phosphorylation.
- MAPK11 group activates MAPKAPK2 by phosphorylation.
- MAPKAPK2 activates ATF4.
- PIK3R2 group activates AKT3/AKT2/AKT1 and PDPK1/112205915 [PDPK1] via Phosphatidylinositol-3,4,5-trisphosphate.
- PDPK1/112205915 [PDPK1] activates AKT3/AKT2/AKT1.
- AKT3/AKT2/AKT1 indirectly phosphorylates NFKBIB/NFKBIA/NFKBIE.
- AKT3/AKT2/AKT1 inhibits FOXO3, BAD and GSK3B by phosphorylation.
- FOXO3 induces expression of FASLG.
- NFKBIB/NFKBIA/NFKBIE dissociates from NFKB1/RELA.
- RPS6KA5 activates ATF4 by phosphorylation.
- KIDINS220 binds CRKL/CRK.
- SH2B3/SH2B1 binds GRB2.
- GRB2 binds SOS2/SOS1 and PTPN11.
- PTPN11 binds PIK3R2 group.
- SOS2/SOS1 activates HRAS/KRAS/NRAS.
- SH2B2 binds GRB2.
- IRS1 activates PIK3R2 group.
- SHC1 group binds GAB1 and GRB2.
- GAB1 binds PIK3R2 group.
- PLCG1/PLCG2 activates PRKCD via Diacylglycerol.
- PLCG1/PLCG2 activates CALML4 group (CALML4, CALM3, CALM2, CALML3, CALML5, CALM1, CALML6, 468313 [CALM]) via Calcium cation.
- CALML4 group activates CAMK2D group (CAMK2D, CAMK2A, CAMK2B, CAMK2G, CAMK4, 450529 [CAMK2]).
- CAMK2D group indirectly activates ATF4.
- PRKCD activates MAP2K1/MAP2K2/100611792 [MAP2K2].
- NGFR binds ARHGDIA/ARHGDIB/ARHGDIG, PRDM4, MAGED1, TRAF6, ZNF274, RIPK2, IRAK1 group (IRAK1, IRAK2, IRAK3, IRAK4) and SORT1.
- NGFR inhibits RHOA.
- NGFR activates CDC42/745248 [CDC42], RAC1/465884 [RAC1] and BEX3.
- NGFR inhibits PIK3R2 group via N-Acylsphingosine.
- ARHGDIA/ARHGDIB/ARHGDIG activates RHOA.
- TRAF6 ubiquitinates ZNF274.
- TRAF6 activates MAPK8/MAPK10/MAPK9.
- MAPK8/MAPK10/MAPK9 activates JUN and TP53.
- TP53 activates BAX.
- BEX3 binds YWHAE/454608 [YWHAE]/459638 [YWHAE].
- RAC1/465884 [RAC1] activates MAP3K1 and MAP3K5.
- MAP3K5 activates MAP2K7.
- MAP2K7 activates MAPK8/MAPK10/MAPK9.
- MAP3K1 activates MAP2K7.
- CDC42/745248 [CDC42] activates MAP3K1 and MAP3K5.
- BDNF activates NTRK2 and NGFR by binding.
- NTRK2 activates SH2B2, SH2B3/SH2B1, SHC1 group and IRS1 by phosphorylation.
- NTRK2 binds GRB2, ABL1 and MATK.
- NTRK2 activates PLCG1/PLCG2.
- NTF4 activates NTRK2 and NGFR by binding.
- NTF3 activates NTRK1, NTRK2, NTRK3 and NGFR by binding.
- NTRK3 activates SH2B2, SH2B3/SH2B1, SHC1 group and IRS1 by phosphorylation.
- NTRK3 binds GRB2, ABL1 and MATK.
- NTRK3 activates PLCG1/PLCG2.
- TP73 inhibits TP53.
- The complex of IRAK1 group + TRAF6 indirectly activates IKBKB.
- IKBKB phosphorylates NFKBIB/NFKBIA/NFKBIE.

[Genes]
- PIK3CD (457922): phosphatidylinositol 4,5-bisphosphate 3-kinase catalytic subunit delta isoform isoform X1 [K00922; EC 2.7.1.153]
- PIK3CA (460858): phosphatidylinositol 4,5-bisphosphate 3-kinase catalytic subunit alpha isoform [K00922; EC 2.7.1.153]
- PIK3CB (471079): phosphatidylinositol 4,5-bisphosphate 3-kinase catalytic subunit beta isoform isoform X1 [K00922; EC 2.7.1.153]
- PLCG1 (458253): 1-phosphatidylinositol 4,5-bisphosphate phosphodiesterase gamma-1 isoform X1 [K01116; EC 3.1.4.11]
- BAD (100615623): bcl2-associated agonist of cell death [K02158]
- BAX (747093): apoptosis regulator BAX isoform X1 [K02159]
- BCL2 (738409): apoptosis regulator Bcl-2 isoform X1 [K02161]
- CALML4 (453534): calmodulin-like protein 4 isoform X2 [K02183]
- CALM3 (456153): calmodulin-3 [K02183]
- CALM2 (459213): calmodulin-2 [K02183]
- CALML3 (466008): calmodulin-like protein 3 [K02183]
- 468313: calmodulin-2-like [K02183]
- CALML5 (737566): calmodulin-like protein 5 [K02183]
- CALM1 (738819): calmodulin-1 [K02183]
- CALML6 (743250): calmodulin-like protein 6 isoform X1 [K02183]
- NFKB1 (461406): nuclear factor NF-kappa-B p105 subunit isoform X3 [K02580]
- NFKBIB (456014): NF-kappa-B inhibitor beta isoform X5 [K02581]
- NGF (469423): beta-nerve growth factor precursor [K02582]
- NGFR (455206): tumor necrosis factor receptor superfamily member 16 [K02583]
- PIK3R2 (455855): phosphatidylinositol 3-kinase regulatory subunit beta [K02649]
- PIK3R3 (456565): phosphatidylinositol 3-kinase regulatory subunit gamma isoform X2 [K02649]
- PIK3R1 (461836): phosphatidylinositol 3-kinase regulatory subunit alpha isoform X2 [K02649]
- HRAS (466302): GTPase HRas isoform X1 [K02833]
- GSK3B (100616510): glycogen synthase kinase-3 beta isoform X1 [K03083; EC 2.7.11.26]
- SOS2 (452897): son of sevenless homolog 2 isoform X1 [K03099]
- SOS1 (459171): son of sevenless homolog 1 isoform X2 [K03099]
- TRAF6 (451702): TNF receptor-associated factor 6 isoform X1 [K03175; EC 2.3.2.27]
- NTRK1 (457408): high affinity nerve growth factor receptor isoform X2 [K03176; EC 2.7.10.1]
- RAP1A (469408): ras-related protein Rap-1A [K04353]
- BDNF (503511): brain-derived neurotrophic factor precursor [K04355]
- NTF3 (466931): neurotrophin-3 [K04356]
- NTRK2 (735394): BDNF/NT-3 growth factors receptor isoform X1 [K04360; EC 2.7.10.1]
- GRB2 (737245): growth factor receptor-bound protein 2 [K04364]
- BRAF (463781): serine/threonine-protein kinase B-raf isoform X2 [K04365; EC 2.7.11.1]
- RAF1 (460182): RAF proto-oncogene serine/threonine-protein kinase isoform X2 [K04366; EC 2.7.11.1]
- MAP2K1 (450188): dual specificity mitogen-activated protein kinase kinase 1 [K04368; EC 2.7.12.2]
- 100611792: dual specificity mitogen-activated protein kinase kinase 2-like [K04369; EC 2.7.12.2]
- MAP2K2 (456390): dual specificity mitogen-activated protein kinase kinase 2 isoform X1 [K04369; EC 2.7.12.2]
- MAPK3 (454037): mitogen-activated protein kinase 3 isoform X1 [K04371; EC 2.7.11.24]
- MAPK1 (458680): mitogen-activated protein kinase 1 [K04371; EC 2.7.11.24]
- RPS6KA3 (450110): ribosomal protein S6 kinase alpha-3 isoform X1 [K04373; EC 2.7.11.1]
- RPS6KA1 (456664): ribosomal protein S6 kinase alpha-1 isoform X5 [K04373; EC 2.7.11.1]
- RPS6KA2 (463127): ribosomal protein S6 kinase alpha-2 isoform X1 [K04373; EC 2.7.11.1]
- RPS6KA6 (743327): ribosomal protein S6 kinase alpha-6 isoform X1 [K04373; EC 2.7.11.1]
- ATF4 (744513): cyclic AMP-dependent transcription factor ATF-4 [K04374]
- FASLG (469584): tumor necrosis factor ligand superfamily member 6 [K04389]
- 465884: ras-related C3 botulinum toxin substrate 1-like [K04392]
- RAC1 (741907): ras-related C3 botulinum toxin substrate 1 [K04392]
- CDC42 (456609): cell division control protein 42 homolog [K04393]
- 745248: cell division control protein 42 homolog; K04393 cell division control protein 42 [K04393]
- MAP3K1 (471543): mitogen-activated protein kinase kinase kinase 1 [K04416; EC 2.7.11.25]
- MAP3K3 (468286): mitogen-activated protein kinase kinase kinase 3 isoform X1 [K04421; EC 2.7.11.25]
- MAP3K5 (463023): mitogen-activated protein kinase kinase kinase 5 isoform X1 [K04426; EC 2.7.11.25]
- MAP2K7 (743199): dual specificity mitogen-activated protein kinase kinase 7 isoform X3 [K04431; EC 2.7.12.2]
- CRKL (107970369): crk-like protein [K04438]
- CRKL (470146): v-crk sarcoma virus CT10 oncogene homolog (avian)-like [K04438]
- CRK (747142): adapter molecule crk isoform X1 [K04438]
- MAPK8 (450445): mitogen-activated protein kinase 8 isoform X1 [K04440; EC 2.7.11.24]
- MAPK10 (461358): mitogen-activated protein kinase 10 isoform X3 [K04440; EC 2.7.11.24]
- MAPK9 (462336): mitogen-activated protein kinase 9 isoform X1 [K04440; EC 2.7.11.24]
- MAPK11 (104003820): mitogen-activated protein kinase 11 [K04441; EC 2.7.11.24]
- MAPK14 (450161): mitogen-activated protein kinase 14 [K04441; EC 2.7.11.24]
- MAPK13 (462644): mitogen-activated protein kinase 13 [K04441; EC 2.7.11.24]
- MAPK12 (747077): mitogen-activated protein kinase 12 isoform X1 [K04441; EC 2.7.11.24]
- MAPKAPK2 (744091): MAP kinase-activated protein kinase 2 isoform X2 [K04443; EC 2.7.11.1]
- RPS6KA5 (739162): ribosomal protein S6 kinase alpha-5 isoform X1 [K04445; EC 2.7.11.1]
- JUN (456893): transcription factor AP-1 [K04448]
- TP53 (455214): cellular tumor antigen p53 isoform X2 [K04451]
- AKT3 (100609583): RAC-gamma serine/threonine-protein kinase [K04456; EC 2.7.11.1]
- AKT2 (456035): RAC-beta serine/threonine-protein kinase isoform X4 [K04456; EC 2.7.11.1]
- AKT1 (740898): RAC-alpha serine/threonine-protein kinase isoform X1 [K04456; EC 2.7.11.1]
- MAP2K5 (453532): dual specificity mitogen-activated protein kinase kinase 5 isoform X2 [K04463; EC 2.7.12.2]
- MAPK7 (454499): mitogen-activated protein kinase 7 isoform X3 [K04464; EC 2.7.11.24]
- PSEN1 (739740): presenilin-1 isoform X1 [K04505; EC 3.4.23.-]
- RHOA (461014): transforming protein RhoA [K04513]
- 450529: calcium/calmodulin-dependent protein kinase type II subunit gamma-like; K04515 calcium/calmodulin-dependent protein kinase (CaM kinase) II [K04515; EC 2.7.11.17]
- CAMK2D (461445): calcium/calmodulin-dependent protein kinase type II subunit delta isoform X14 [K04515; EC 2.7.11.17]
- CAMK2A (462189): calcium/calmodulin-dependent protein kinase type II subunit alpha isoform X1 [K04515; EC 2.7.11.17]
- CAMK2B (738167): calcium/calmodulin-dependent protein kinase type II subunit beta isoform X1 [K04515; EC 2.7.11.17]
- CAMK2G (738330): calcium/calmodulin-dependent protein kinase type II subunit gamma isoform X1 [K04515; EC 2.7.11.17]
- PSEN2 (457790): presenilin-2 isoform X1 [K04522; EC 3.4.23.-]
- IRAK1 (465935): interleukin-1 receptor-associated kinase 1 isoform X1 [K04730; EC 2.7.11.1]
- IRAK2 (460165): interleukin-1 receptor-associated kinase-like 2 [K04731; EC 2.7.11.1]
- IRAK3 (467058): interleukin-1 receptor-associated kinase 3 isoform X6 [K04732; EC 2.7.11.1]
- IRAK4 (466962): interleukin-1 receptor-associated kinase 4 isoform X3 [K04733; EC 2.7.11.1]
- NFKBIA (467426): NF-kappa-B inhibitor alpha [K04734]
- RELA (466665): transcription factor p65 [K04735]
- NTRK3 (467751): NT-3 growth factor receptor precursor [K05101; EC 2.7.10.1]
- PLCG2 (454268): 1-phosphatidylinositol 4,5-bisphosphate phosphodiesterase gamma-2 isoform X1 [K05859; EC 3.1.4.11]
- CAMK4 (461992): calcium/calmodulin-dependent protein kinase type IV isoform X2 [K05869; EC 2.7.11.17]
- NFKBIE (462730): NF-kappa-B inhibitor epsilon [K05872]
- PRKCD (460442): protein kinase C delta type [K06068; EC 2.7.11.13]
- 112205915: LOW QUALITY PROTEIN: putative 3-phosphoinositide-dependent protein kinase 2 [K06276; EC 2.7.11.1]
- PDPK1 (467875): 3-phosphoinositide-dependent protein kinase 1 isoform X1 [K06276; EC 2.7.11.1]
- RAPGEF1 (464812): rap guanine nucleotide exchange factor 1 isoform X1 [K06277]
- SHC1 (457351): SHC-transforming protein 1 isoform X7 [K06279]
- ABL1 (107976801): tyrosine-protein kinase ABL1 isoform X1 [K06619; EC 2.7.10.2]
- YWHAE (454409): 14-3-3 protein epsilon [K06630]
- 454608: 14-3-3 protein homolog 1-like [K06630]
- 459638: 14-3-3 protein epsilon-like [K06630]
- SH2B2 (741557): SH2B adapter protein 2 [K07193]
- IKBKB (472749): inhibitor of nuclear factor kappa-B kinase subunit beta isoform X1 [K07209; EC 2.7.11.10]
- PTPN11 (748225): tyrosine-protein phosphatase non-receptor type 11 isoform X1 [K07293; EC 3.1.3.48]
- KRAS (473387): GTPase KRas isoform X1 [K07827]
- NRAS (742713): GTPase NRas [K07828]
- RAP1B (452065): ras-related protein Rap-1b [K07836]
- RIPK2 (464277): receptor-interacting serine/threonine-protein kinase 2 isoform X2 [K08846; EC 2.7.11.1]
- MATK (455592): megakaryocyte-associated tyrosine-protein kinase isoform X1 [K08888; EC 2.7.10.2]
- FOXO3 (462921): forkhead box protein O3 [K09408]
- GAB1 (461516): GRB2-associated-binding protein 1 isoform X2 [K09593]
- TP73 (100611345): tumor protein p73 isoform X1 [K10148]
- SORT1 (112204967): sortilin 1 precursor [K12388]
- NTF4 (747850): neurotrophin-4 [K12457]
- ZNF274 (456343): neurotrophin receptor-interacting factor homolog isoform X1 [K12458]
- SH2B3 (452245): SH2B adaptor protein 1/3 [K12459]
- SH2B1 (738177): SH2B adaptor protein 1/3 [K12459]
- KIDINS220 (459010): ankyrin repeat-rich membrane spanning protein [K12460]
- FRS2 (467064): fibroblast growth factor receptor substrate 2 [K12461]
- ARHGDIA (454971): rho GDP-dissociation inhibitor 1 isoform X1 [K12462]
- ARHGDIB (742002): rho GDP-dissociation inhibitor 2 [K12462]
- ARHGDIG (749799): rho GDP-dissociation inhibitor 3 [K12462]
- PRDM4 (452208): PR domain zinc finger protein 4 isoform X2 [K12463; EC 2.1.1.-]
- MAGED1 (465641): melanoma-associated antigen D1 [K12464]
- BEX3 (465780): protein BEX3 [K12465]
- IRS1 (459985): insulin receptor substrate 1 [K16172]
- SHC2 (749831): LOW QUALITY PROTEIN: SHC-transforming protein 2 [K17447]
- SHC3 (450176): SHC-transforming protein 3 isoform X1 [K17448]
- SHC4 (453414): SHC-transforming protein 4 [K17449]

The pathway described above: Neurotrophin signaling pathway - Pan troglodytes (chimpanzee)
KEGG pathway ptr04722
Class: Organismal Systems > Nervous system

Neurotrophins are a family of trophic factors involved in differentiation and survival of neural cells. The neurotrophin family consists of nerve growth factor (NGF), brain derived neurotrophic factor (BDNF), neurotrophin 3 (NT-3), and neurotrophin 4 (NT-4). Neurotrophins exert their functions through engagement of Trk tyrosine kinase receptors or p75 neurotrophin receptor (p75NTR). Neurotrophin/Trk signaling is regulated by connecting a variety of intracellular signaling cascades, which include MAPK pathway, PI-3 kinase pathway, and PLC pathway, transmitting positive signals like enhanced survival and growth. On the other hand, p75NTR transmits both positive and nagative signals. These signals play an important role for neural development and additional higher-order activities such as learning and memory.
